# Caprolactam degradation - Ralstonia pickettii DTP0602
KEGG pathway rpj00930
Organism: Ralstonia pickettii DTP0602 (Prokaryotes > Bacteria > Betaproteobacteria > Ralstonia)
Projected from a reference pathway through KEGG orthologs, so not all of it need apply to this organism.
Class: Metabolism > Xenobiotics biodegradation and metabolism

Reactions:
- epsilon-Caprolactone => 6-Hydroxyhexanoic acid. epsilon-Caprolactone + H2O <=> 6-Hydroxyhexanoic acid (R03751, EC 3.1.1.17). Catalysed by gluconolactonase: N234_26310.
- Adipyl-CoA => 5-Carboxy-2-pentenoyl-CoA. Adipyl-CoA + FAD <=> 5-Carboxy-2-pentenoyl-CoA + FADH2 (R06943, EC 1.3.99.-). Catalysed by acyl-CoA dehydrogenase: N234_28000, N234_37230, N234_34280.
- 5-Carboxy-2-pentenoyl-CoA => (3S)-3-Hydroxyadipyl-CoA. 5-Carboxy-2-pentenoyl-CoA + H2O <=> (3S)-3-Hydroxyadipyl-CoA (R06942, EC 4.2.1.17). Catalysed by enoyl-CoA hydratase: N234_18640; 3-hydroxyacyl-CoA dehydrogenase / enoyl-CoA hydratase / 3-hydroxybutyryl-CoA epimerase: N234_35745.
- (3S)-3-Hydroxyadipyl-CoA => 3-Oxoadipyl-CoA. (3S)-3-Hydroxyadipyl-CoA + NAD+ <=> 3-Oxoadipyl-CoA + NADH + H+ (R06941, EC 1.1.1.35). Catalysed by 3-hydroxyacyl-CoA dehydrogenase / enoyl-CoA hydratase / 3-hydroxybutyryl-CoA epimerase: N234_35745.
